One subsystem of EMBL GEMs Kordia algicida OT 1, a genome-scale metabolic model of Kordia algicida OT 1: 7 reactions and 9 genes.
The model file names no subsystems; reactions are grouped by the subsystem or pathway that their identifiers have in BiGG, VMH, KEGG or MetaCyc, so a group may be only a fragment of its pathway.

1. Isocitrate lyase, EC 4.1.3.1
   Isocitrate => Glyoxylate + Succinate  (cytosol)
   Genes: WP_007092936.1

2. Malate synthase, EC 2.3.3.9
   Acetyl-CoA + Glyoxylate + H2O => CoA + H+ + L-Malate  (cytosol)
   Genes: WP_007092937.1

3. Malic enzyme (NADP), EC 1.1.1.40
   L-Malate + NADP+ => CO2 + NADPH + Pyruvate  (cytosol)
   Genes: WP_007096476.1

4. Inorganic diphosphatase, EC 3.6.1.1
   H2O + Diphosphate => H+ + 2 Phosphate  (cytosol)
   Genes: WP_007094633.1 or WP_007095137.1 or WP_007095262.1 or WP_040559433.1

5. Inorganic triphosphatase, EC 3.6.1.25
   H2O + Inorganic triphosphate => H+ + Phosphate + Diphosphate  (cytosol)
   Genes: WP_007095262.1 or WP_040559433.1

6. Phosphoenolpyruvate carboxylase, EC 4.1.1.31
   CO2 + H2O + Phosphoenolpyruvate => H+ + Oxaloacetate + Phosphate  (cytosol)
   Genes: WP_007093645.1

7. Phosphoenolpyruvate carboxykinase, EC 4.1.1.49
   ATP + Oxaloacetate => ADP + CO2 + Phosphoenolpyruvate  (cytosol)
   Genes: WP_007095424.1

Genes: WP_007092936.1, WP_007092937.1, WP_007096476.1, WP_007094633.1, WP_007095137.1, WP_007095262.1, WP_040559433.1, WP_007093645.1, WP_007095424.1

Subsystem: Anaplerotic Reactions